A KEGG organism pathway
Organism: Proteus columbae (Prokaryotes > Bacteria > Enterobacteria > Proteus)
The steps and any description are KEGG's general ones. This genome's genes are matched to them by orthology.
Only part of this genome's gene assignments is listed here.

## Interactions and regulation (reference wiring, genes placed by orthology)
Orthophosphate is linked to phoR (relation type not given).
phoR activates phoB by phosphorylation.
phoB induces expression of phoA.
Nitrate/Nitrite is linked to narX (relation type not given).
narX activates narL by phosphorylation.
narL represses expression of frdA, F1325_02260 [frdB], frdC and frdD.
narL induces expression of F1325_02165 [narG], narH, narI and fdnG.
Magnesium cation is linked to phoQ (relation type not given).
phoQ activates phoP by phosphorylation.
Polymyxin B is linked to phoQ (relation type not given).
ompR induces expression of F1325_06130 [ompF].
D-Glucose 6-phosphate is linked to F1325_03910 [uhpC]/F1325_15630 [uhpC] (relation type not given).
L-Fucose is linked to F1325_03915 [fusK] (relation type not given).
F1325_03915 [fusK] activates F1325_03920 [fusR] by phosphorylation.
cpxA activates cpxR by phosphorylation.
D-Glucose is linked to the complex of rcsC + rcsF (relation type not given).
The complex of rcsC + rcsF activates rcsD by phosphorylation.
rcsD activates rcsB by phosphorylation.
baeS activates baeR by phosphorylation.
baeR represses expression of F1325_11130 [mdtA], F1325_11135 [mdtB] and mdtC.
Potassium cation activates kdbD.
kdbD activates kdpE by phosphorylation.
kdpE induces expression of kdpA, kdpB and kdpC.
Ubiquinone/Menaquinone/2-Demethylmenaquinone inhibits arcB.
arcB activates arcA by phosphorylation.
glnD activates glnB.
glnB activates F1325_17910 [glnL].
Nitrogen is linked to F1325_17910 [glnL] (relation type not given).
F1325_15625 [pgtC] activates F1325_15620 [pgtB].
F1325_13025 [glrK] activates the complex of glrR + rpoN by phosphorylation.
The complex of cheA + F1325_17580 [aer] group (F1325_17580 [aer], F1325_08175 [tsr], F1325_11855 [tsr], F1325_17570 [tsr], F1325_17575 [tsr], F1325_13245 [tar], F1325_11850 [tap], F1325_13440 [mcp]) + cheW activates cheY and F1325_11840 [cheB] by phosphorylation.
F1325_11840 [cheB] inhibits F1325_17580 [aer] group by demethylation.
cheR activates F1325_17580 [aer] group by methylation.
Tetrathionate is linked to F1325_11970 [ttrS] (relation type not given).
yehT induces expression of F1325_03665 [btsT].
flgM inhibits F1325_11350 [fliA].

## Genes
F1325_05665: NAD-dependent malic enzyme [K00027; EC 1.1.1.38]
frdA (F1325_02265): fumarate reductase (quinol) flavoprotein subunit [K00244; EC 1.3.5.1]
F1325_02260: succinate dehydrogenase/fumarate reductase iron-sulfur subunit [K00245; EC 1.3.5.1]
frdC (F1325_02255): succinate dehydrogenase subunit C [K00246]
frdD (F1325_02250): succinate dehydrogenase subunit D [K00247]
F1325_02165: nitrate reductase subunit alpha [K00370; EC 1.7.5.1, 1.7.99.-]
narH (F1325_02170): nitrate reductase subunit beta [K00371; EC 1.7.5.1, 1.7.99.-]
narI (F1325_02180): respiratory nitrate reductase subunit gamma [K00374; EC 1.7.5.1, 1.7.99.-]
cydX (F1325_05270): cytochrome bd-I oxidase subunit CydX [K00424; EC 7.1.1.7]
cydA (F1325_05260): cytochrome ubiquinol oxidase subunit I [K00425; EC 7.1.1.7]
F1325_10335: cytochrome ubiquinol oxidase subunit I [K00425; EC 7.1.1.7]
cydB (F1325_05265): cytochrome d ubiquinol oxidase subunit II [K00426; EC 7.1.1.7]
cydB (F1325_10340): cytochrome d ubiquinol oxidase subunit II [K00426; EC 7.1.1.7]
cheR (F1325_11845): protein-glutamate O-methyltransferase CheR [K00575; EC 2.1.1.80]
glnD (F1325_14875): bifunctional uridylyltransferase/uridylyl-removing protein GlnD [K00990; EC 2.7.7.59]
phoA (F1325_16345): alkaline phosphatase [K01077; EC 3.1.3.1]
glsB (F1325_04395): glutaminase B [K01425; EC 3.5.1.2]
kdpA (F1325_09645): potassium-transporting ATPase potassium-binding subunit [K01546]
kdpB (F1325_09650): potassium-transporting ATPase subunit KdpB [K01547; EC 7.2.2.6]
kdpC (F1325_09655): potassium-transporting ATPase KdpC subunit [K01548]
F1325_00970: UDP-N-acetylglucosamine 2-epimerase (non-hydrolyzing) [K01791; EC 5.1.3.14]
F1325_17905: glutamate--ammonia ligase [K01915; EC 6.3.1.2]
pstS (F1325_17960): phosphate ABC transporter substrate-binding protein PstS [K02040]
dnaA (F1325_00005): chromosomal replication initiator protein [K02313]
flgM (F1325_11810): anti-sigma-28 factor FlgM [K02398]
flhC (F1325_11880): flagellar transcriptional regulator FlhC [K02402]
flhD (F1325_11885): flagellar transcriptional regulator FlhD [K02403]
F1325_11350: RNA polymerase sigma factor FliA [K02405]
F1325_11355: FliC/FljB family flagellin [K02406]
F1325_11360: flagellin FliC [K02406]
F1325_11610: FliC/FljB family flagellin [K02406]
wecC (F1325_00975): UDP-N-acetyl-D-mannosamine dehydrogenase [K02472; EC 1.1.1.336]
motA (F1325_11875): flagellar motor stator protein MotA [K02556]
rpoN (F1325_02595): RNA polymerase factor sigma-54 [K03092]
F1325_13440: methyl-accepting chemotaxis protein [K03406]
cheA (F1325_11865): chemotaxis protein CheA [K03407; EC 2.7.13.3]
cheW (F1325_11860): chemotaxis protein CheW [K03408]
F1325_11840: chemotaxis response regulator protein-glutamate methylesterase [K03412; EC 3.1.1.61, 3.5.1.44]
cheY (F1325_11835): chemotaxis protein CheY [K03413]
csrA (F1325_04625): carbon storage regulator [K03563]
F1325_17580: PAS domain S-box protein [K03776]
glnB (F1325_13005): nitrogen regulatory protein P-II 1 [K04751]
F1325_08175: HAMP domain-containing protein [K05874]
F1325_11855: HAMP domain-containing protein [K05874]
F1325_17570: HAMP domain-containing protein [K05874]
F1325_17575: HAMP domain-containing protein [K05874]
F1325_13245: HAMP domain-containing protein [K05875]
F1325_11850: HAMP domain-containing protein [K05877]
rcsF (F1325_14750): RcsF protein [K06080]
hybC (F1325_03140): hydrogenase 2 large subunit [K06281; EC 1.12.99.6]
hybO (F1325_03125): hydrogenase 2 small subunit [K06282; EC 1.12.99.6]
msrP (F1325_13215): methionine sulfoxide reductase catalytic subunit [K07147; EC 1.8.-.-]
F1325_02885: DUF4880 domain-containing protein [K07165]
F1325_01805: fimbrial biogenesis outer membrane usher protein [K07347]
F1325_09850: fimbrial biogenesis outer membrane usher protein [K07347]
F1325_10370: fimbrial biogenesis outer membrane usher protein [K07347]
F1325_11305: fimbrial biogenesis outer membrane usher protein [K07347]
F1325_17125: fimbria\/pilus outer membrane usher protein [K07347]
phoR (F1325_03240): phosphate regulon sensor histidine kinase PhoR [K07636; EC 2.7.13.3]
phoQ (F1325_07730): two-component system sensor histidine kinase PhoQ [K07637; EC 2.7.13.3]
cpxA (F1325_00320): envelope stress sensor histidine kinase CpxA [K07640; EC 2.7.13.3]
baeS (F1325_11145): two-component system sensor histidine kinase BaeS [K07642; EC 2.7.13.3]
kdbD (F1325_09660): two-component system sensor histidine kinase KdbD [K07646; EC 2.7.13.3]
arcB (F1325_02735): aerobic respiration two-component sensor histidine kinase ArcB [K07648; EC 2.7.13.3]
phoB (F1325_03235): two-component system, OmpR family, phosphate regulon response regulator PhoB [K07657]
ompR (F1325_17950): two-component system, OmpR family, phosphate regulon response regulator OmpR [K07659]
phoP (F1325_07735): two-component system, OmpR family, response regulator PhoP [K07660]
cpxR (F1325_00325): two-component system, OmpR family, response regulator CpxR [K07662]
baeR (F1325_11150): two-component system, OmpR family, response regulator BaeR [K07664]
kdpE (F1325_09665): two-component system response regulator KdpE [K07667]
narX (F1325_02155): nitrate/nitrite two-component system sensor histidine kinase NarX [K07673; EC 2.7.13.3]
rcsD (F1325_12245): phosphotransferase RcsD [K07676; EC 2.7.13.3]
rcsC (F1325_12255): two-component system sensor histidine kinase RcsC [K07677; EC 2.7.13.3]
narL (F1325_02150): two-component system, NarL family, nitrate/nitrite response regulator NarL [K07684]
rcsB (F1325_12250): two-component system, NarL family, captular synthesis response regulator RcsB [K07687]
F1325_17910: nitrogen regulation protein NR(II) [K07708; EC 2.7.13.3]
F1325_13025: HAMP domain-containing histidine kinase [K07711; EC 2.7.13.3]
glrR (F1325_13015): two-component system response regulator GlrR [K07715]
arcA (F1325_02940): two-component system, OmpR family, aerobic respiration control protein ArcA [K07773]
F1325_03910: MFS transporter [K07783]
F1325_15630: MFS transporter [K07783]
F1325_11135: MdtB\/MuxB family multidrug efflux RND transporter permease subunit [K07788]
mdtC (F1325_11140): multidrug efflux RND transporter permease subunit MdtC [K07789]
F1325_04715: anaerobic C4-dicarboxylate transporter [K07792]
F1325_09565: tripartite tricarboxylate transporter permease [K07793]
F1325_18120: C4-dicarboxylate ABC transporter permease [K07793]
F1325_09570: tripartite tricarboxylate transporter TctB family protein [K07794]
F1325_18125: tripartite tricarboxylate transporter TctB family protein [K07794]
F1325_18130: tripartite tricarboxylate transporter substrate binding protein [K07795]
F1325_11130: MdtA\/MuxA family multidrug efflux RND transporter periplasmic adaptor subunit [K07799]
arnB (F1325_08390): UDP-4-amino-4-deoxy-L-arabinose aminotransferase [K07806; EC 2.6.1.87]
fdnG (F1325_18505): formate dehydrogenase-N subunit alpha [K08348; EC 1.17.5.3]
ttrA (F1325_11955): tetrathionate reductase subunit TtrA [K08357]
ttrB (F1325_11965): tetrathionate reductase subunit TtrB [K08358]
ttrC (F1325_11960): tetrathionate reductase subunit TtrC [K08359]
F1325_15620: HAMP domain-containing protein [K08475; EC 2.7.13.3]
F1325_15625: extracellular solute-binding protein [K08478]
F1325_06130: porin [K09476]
F1325_04985: amino acid ABC transporter substrate-binding protein [K10001]
gltK (F1325_04975): glutamate\/aspartate ABC transporter permease GltK [K10002]
F1325_04980: amino acid ABC transporter permease [K10003]
F1325_04970: amino acid ABC transporter ATP-binding protein [K10004; EC 7.4.2.1]
crp (F1325_17615): cAMP-activated global transcriptional regulator CRP [K10914]
F1325_05725: dicarboxylate\/amino acid:cation symporter [K11103]
F1325_05730: dicarboxylate\/amino acid:cation symporter [K11103]
tolC (F1325_15180): outer membrane channel protein TolC [K12340]
F1325_13550: ATP-binding cassette domain-containing protein [K12530]
F1325_13555: HlyD family type I secretion periplasmic adaptor subunit [K12532]
F1325_11970: PhnD/SsuA/transferrin family substrate-binding protein [K13040; EC 2.7.13.3]
F1325_14555: vancomycin resistance protein VanW [K18346]
F1325_03915: MASE1 sensor histidine kinase [K20263; EC 2.7.13.3]
F1325_03920: response regulator transcription factor [K20264]
F1325_03665: carbon starvation protein A [K23676]
yehT (F1325_01515): two-component system, LytTR family, low-concentration pyruvate response regulator [K27883]

This pathway is Two-component system - Proteus columbae.
KEGG pathway pcol02020
Class: Environmental Information Processing > Signal transduction
